# RNA processing > RNA modification > tRNA-derived fragment biogenesis

Organism: Solanum tuberosum
Source: MapMan bin assignment (PLAZA 5.0)

RNA processing > RNA modification > tRNA-derived fragment biogenesis > T2-type RNase (RNS) (11):
LOC102584808 LOC102588793 LOC102604928 LOC102606301 LOC107059338 PGSC0003DMG400002857 PGSC0003DMG400017423 PGSC0003DMG400026334 PGSC0003DMG400027454 PGSC0003DMG400027473 PGSC0003DMG400029006

Identifier: 16.5.11
Parent bin: RNA processing > RNA modification
Child terms with annotated genes: RNA processing > RNA modification > tRNA-derived fragment biogenesis > T2-type RNase (RNS) (11)
